Organism: Frateuria terrea. Proteins placed by automatic annotation (unreviewed entries).

Sub-pathway: FMN from riboflavin (ATP route)
Step 1 of 1: riboflavin kinase (EC 2.7.1.26); FAD synthase (EC 2.7.7.2). Genes: SAMN04487997_3203 (A0A1H6YAQ5)
  riboflavin + ATP = FMN + ADP + H(+) [RHEA:14357]
  FMN + ATP + H(+) = FAD + diphosphate [RHEA:17237]

Pathway: FMN biosynthesis (cofactor biosynthesis) in Frateuria terrea.
